Heme O biosynthesis in Corynebacterium maris DSM 45190

Class: Porphyrin-containing compound metabolism. Proteins placed by automatic annotation (unreviewed entries).

Sub-pathway: heme O from protoheme
Step 1 of 1: heme o synthase (EC 2.5.1.141). Genes: ctaB (B841_07050, S5TJG8)
  heme b + (2E,6E)-farnesyl diphosphate + H2O = Fe(II)-heme o + diphosphate [RHEA:28070]
